CTP biosynthesis via de novo pathway in Micromonospora parathelypteridis

Class: Pyrimidine metabolism. Proteins placed by automatic annotation (unreviewed entries).

Sub-pathway: UDP from UMP (UMPK route)
Step 1 of 1: UMP kinase (EC 2.7.4.22). Genes: pyrH (HNR20_004139, A0A840W0L4)
  UMP + ATP = UDP + ADP [RHEA:24400]

Sub-pathway: CTP from UDP
Step 2 of 2: CTP synthase (glutamine hydrolyzing) (EC 6.3.4.2). Genes: pyrG (HNR20_005117, A0A840VTU3)
  UTP + L-glutamine + ATP + H2O = CTP + L-glutamate + ADP + phosphate + 2 H(+) [RHEA:26426]
  L-glutamine + H2O = L-glutamate + NH4(+) [RHEA:15889]
  UTP + NH4(+) + ATP = CTP + ADP + phosphate + 2 H(+) [RHEA:16597]
